UMP biosynthesis via salvage pathway in Halorubrum xinjiangense

Class: Pyrimidine metabolism. Proteins placed by automatic annotation (unreviewed entries).

Sub-pathway: UMP from uracil
Step 1 of 1: uracil phosphoribosyltransferase (EC 2.4.2.9). Genes: upp (SAMN04488067_10988, A0A1G7PBK5)
  UMP + diphosphate = 5-phospho-alpha-D-ribose 1-diphosphate + uracil [RHEA:13017]

Sub-pathway: UMP from uridine
Step 1 of 1: uridine/cytidine kinase (EC 2.7.1.48). Genes: udk (SAMN04488067_10552, A0A1G7LNF3)
  uridine + ATP = UMP + ADP + H(+) [RHEA:16825]
  cytidine + ATP = CMP + ADP + H(+) [RHEA:24674]
